EMBL GEMs Fervidobacterium gondwanense DSM 13020: Purine and Pyrimidine Biosynthesis
Organism: Fervidobacterium gondwanense DSM 13020
20 reactions and 19 genes.
The model file names no subsystems; reactions are grouped by the subsystem or pathway that their identifiers have in BiGG, VMH, KEGG or MetaCyc, so a group may be only a fragment of its pathway.

reaction | equation | compartment | EC | gene rule | PMID
Adenylosuccinate synthase | L-Aspartate + GTP + IMP => N6-(1,2-Dicarboxyethyl)-AMP + GDP + 2 H+ + Phosphate | cytosol | 6.3.4.4 | QO060_RS06825 [WP_072759343_1] | -
Adenylsuccinate lyase | N6-(1,2-Dicarboxyethyl)-AMP <=> AMP + Fumarate | cytosol | 4.3.2.2 | purB [WP_072757592_1] | -
Adenylosuccinate lyase | (S)-2-[5-Amino-1-(5-phospho-D-ribosyl)imidazole-4-carboxamido]succinate <=> 5-Amino-1-(5-Phospho-D-ribosyl)imidazole-4-carboxamide + Fumarate | cytosol | 4.3.2.2 | purB [WP_072757592_1] | -
Phosphoribosylaminoimidazolecarboxamide formyltransferase | 10-Formyltetrahydrofolate + 5-Amino-1-(5-Phospho-D-ribosyl)imidazole-4-carboxamide <=> 5-Formamido-1-(5-phospho-D-ribosyl)imidazole-4-carboxamide + 5,6,7,8-Tetrahydrofolate | cytosol | 2.1.2.3 | WP_072757895.1 or QO060_RS07600 [WP_072759508_1] | -
IMP cyclohydrolase | H2O + IMP <=> 5-Formamido-1-(5-phospho-D-ribosyl)imidazole-4-carboxamide | cytosol | 3.5.4.10 | WP_072757895.1 or QO060_RS07600 [WP_072759508_1] | -
Phosphoribosylglycinamide formyltransferase | 10-Formyltetrahydrofolate + N1-(5-Phospho-D-ribosyl)glycinamide <=> N2-Formyl-N1-(5-phospho-D-ribosyl)glycinamide + H+ + 5,6,7,8-Tetrahydrofolate | cytosol | 2.1.2.2 | purN [WP_072757634_1] | -
Phosphoribosylformylglycinamidine synthase | ATP + N2-Formyl-N1-(5-phospho-D-ribosyl)glycinamide + L-Glutamine + H2O => ADP + 2-(Formamido)-N1-(5-phospho-D-ribosyl)acetamidine + L-Glutamate + H+ + Phosphate | cytosol | 6.3.5.3 | purS [WP_072760849_1] and purQ [WP_072760851_1] and purL [WP_072760853_1] | -
Phosphoribosylaminoimidazole synthase | ATP + 2-(Formamido)-N1-(5-phospho-D-ribosyl)acetamidine => ADP + 5-amino-1-(5-phospho-D-ribosyl)imidazole + 2 H+ + Phosphate | cytosol | 6.3.3.1 | QO060_RS00560 [WP_072757630_1] | -
Aspartate carbamoyltransferase | L-Aspartate + Carbamoyl phosphate => N-Carbamoyl-L-aspartate + H+ + Phosphate | cytosol | 2.1.3.2 | QO060_RS08770 [WP_072758510_1] | -
Dihydroorotase | (S)-Dihydroorotate + H2O <=> N-Carbamoyl-L-aspartate + H+ | cytosol | 3.5.2.3 | QO060_RS07975 [WP_072759808_1] | -
CTP synthase (glutamine) | ATP + L-Glutamine + H2O + UTP => ADP + CTP + L-Glutamate + 2 H+ + Phosphate | cytosol | 6.3.4.2 | pyrG [WP_072759736_1] | -
Dihydoorotic acid dehydrogenase  irreversible | (S)-Dihydroorotate + O2 => Hydrogen peroxide + Orotate | cytosol | 1.3.99.11 | - | -
Orotate phosphoribosyltransferase | Orotidine 5'-phosphate + Diphosphate <=> Orotate + 5-Phospho-alpha-D-ribose 1-diphosphate | cytosol | 2.4.2.10 | pyrE [WP_072759907_1] | -
Glutamine phosphoribosyldiphosphate amidotransferase | L-Glutamine + H2O + 5-Phospho-alpha-D-ribose 1-diphosphate => L-Glutamate + Diphosphate + 5-Phospho-beta-D-ribosylamine | cytosol | 2.4.2.14 | purF [WP_072757636_1] | -
Phosphoribosylglycinamide synthase | ATP + Glycine + 5-Phospho-beta-D-ribosylamine <=> ADP + N1-(5-Phospho-D-ribosyl)glycinamide + H+ + Phosphate | cytosol | 6.3.4.13 | purD [WP_072757632_1] | -
IMP dehydrogenase | H2O + IMP + Nicotinamide adenine dinucleotide => H+ + Nicotinamide adenine dinucleotide - reduced + Xanthosine 5'-phosphate | cytosol | 1.1.1.205 | WP_084634351.1 | -
GMP synthase | ATP + Ammonium + Xanthosine 5'-phosphate => AMP + GMP + 2 H+ + Diphosphate | cytosol | 6.3.5.2 | guaA [WP_072758274_1] | -
GMP synthase | ATP + L-Glutamine + H2O + Xanthosine 5'-phosphate => AMP + L-Glutamate + GMP + 2 H+ + Diphosphate | cytosol | 6.3.5.2 | guaA [WP_072758274_1] | -
Orotidine-5'-phosphate decarboxylase | H+ + Orotidine 5'-phosphate => CO2 + UMP | cytosol | 4.1.1.23 | pyrF [WP_084634396_1] | -
Phosphoribosylaminoimidazolesuccinocarboxamide synthase | 5-amino-1-(5-phospho-D-ribosyl)imidazole-4-carboxylate + L-Aspartate + ATP => (S)-2-[5-Amino-1-(5-phospho-D-ribosyl)imidazole-4-carboxamido]succinate + ADP + H+ + Phosphate | cytosol | 6.3.2.6 | QO060_RS02365 [WP_072760847_1] | -

Genes: purB, QO060_RS06825, WP_072757895.1, QO060_RS07600, QO060_RS08770, pyrG, QO060_RS07975, purN, purF, guaA, WP_084634351.1, pyrF, pyrE, purD, QO060_RS00560, QO060_RS02365, purS, purQ, purL